Acetyl-CoA biosynthesis in Mycoplana dimorpha

Class: Metabolic intermediate biosynthesis. Proteins placed by automatic annotation (unreviewed entries).

Sub-pathway: acetyl-CoA from acetate
Step 1 of 2: acetate kinase (EC 2.7.2.1). Genes: ackA (C7449_10585, A0A2T5B5C2)
  acetate + ATP = acetyl phosphate + ADP [RHEA:11352]
